Selenocysteinyl-tRNA(Sec) biosynthesis in Mycobacterium syngnathidarum

Class: Aminoacyl-tRNA biosynthesis. Proteins placed by automatic annotation (unreviewed entries).

Sub-pathway: L-seryl-tRNA(Sec) from L-serine and tRNA(Sec)
Step 1 of 1: serine--tRNA ligase (EC 6.1.1.11). Genes: serS (BKG61_24870, A0A1S1JW87)
  tRNA(Ser) + L-serine + ATP = L-seryl-tRNA(Ser) + AMP + diphosphate + H(+) [RHEA:12292]
  tRNA(Sec) + L-serine + ATP = L-seryl-tRNA(Sec) + AMP + diphosphate + H(+) [RHEA:42580]
